Cocaine addiction - Prionailurus viverrinus (fishing cat)
KEGG pathway pviv05030
Organism: Prionailurus viverrinus (fishing cat) (Eukaryotes > Animals > Mammals > Carnivora)
The steps and any description are KEGG's general ones. This genome's genes are matched to them by orthology.
Class: Human Diseases > Substance dependence

Interactions and regulation (reference wiring, genes placed by orthology):
L-Glutamate activates GRM2/GRM3.
GRM2/GRM3 activates GNAI2/GNAI1/GNAI3.
GNAI2/GNAI1/GNAI3 inhibits ADCY5.
ADCY5 activates 3',5'-Cyclic AMP.
3',5'-Cyclic AMP activates PRKACA/PRKACB.
Dopamine activates DRD1 and DRD2.
DRD2 activates GNAI2/GNAI1/GNAI3.
DRD1 activates GNAS/125161530 [GNAS].
GNAS/125161530 [GNAS] activates ADCY5.
Cocaine (USP) inhibits SLC6A3.
PRKACA/PRKACB activates CREB1 group (CREB1, ATF2, ATF4, CREB3L1, CREB3L2, CREB3, CREB3L4, CREB3L3, CREB5, ATF6B).
CREB1 group induces expression of PDYN and BDNF.
GPSM1 inhibits GNAI2/GNAI1/GNAI3.
RGS9 inhibits GNAI2/GNAI1/GNAI3.
GRIN1 group (GRIN1, GRIN2A, GRIN2B, GRIN2C, GRIN2D, GRIN3A, GRIN3B) binds DLG4.
CDK5R1 binds CDK5.
CDK5 activates DLG4 and PPP1R1B by phosphorylation.
PPP1R1B inhibits PRKACA/PRKACB.
The complex of JUN + FOSB induces expression of GRIA2, NFKB1/RELA and CDK5.

Genes:
125157308: mucin-19-like [K00274; EC 1.4.3.4]
MAOB (125157821): amine oxidase [flavin-containing] B [K00274; EC 1.4.3.4]
TH (125146679): tyrosine 3-monooxygenase [K00501; EC 1.14.16.2]
DDC (125160238): aromatic-L-amino-acid decarboxylase [K01593; EC 4.1.1.28, 4.1.1.105]
CDK5 (125160201): cyclin-dependent kinase 5 isoform X1 [K02090; EC 2.7.11.22]
NFKB1 (125163593): nuclear factor NF-kappa-B p105 subunit isoform X1 [K02580]
DRD1 (125168805): D(1A) dopamine receptor [K04144]
DRD2 (125147028): D(2) dopamine receptor isoform X1 [K04145]
PRKACA (125160305): cAMP-dependent protein kinase catalytic subunit alpha isoform X1 [K04345; EC 2.7.11.11]
PRKACB (125172461): cAMP-dependent protein kinase catalytic subunit beta isoform X1 [K04345; EC 2.7.11.11]
BDNF (125146904): LOW QUALITY PROTEIN: brain-derived neurotrophic factor [K04355]
ATF4 (125169892): cyclic AMP-dependent transcription factor ATF-4 [K04374]
JUN (125173215): transcription factor Jun [K04448]
ATF2 (125172214): cyclic AMP-dependent transcription factor ATF-2 isoform X1 [K04450]
GRM2 (125157988): metabotropic glutamate receptor 2 [K04605]
GRM3 (125160427): metabotropic glutamate receptor 3 [K04606]
GNAI2 (125157897): guanine nucleotide-binding protein G(i) subunit alpha-2 [K04630]
GNAI1 (125160707): guanine nucleotide-binding protein G(i) subunit alpha-1 isoform X1 [K04630]
GNAI3 (125171553): guanine nucleotide-binding protein G(i) subunit alpha-3 [K04630]
125161530: neuroendocrine secretory protein 55 [K04632]
GNAS (125161813): guanine nucleotide-binding protein G(s) subunit alpha isoforms XLas isoform X1 [K04632]
RELA (125176511): transcription factor p65 [K04735]
SLC6A3 (125159802): sodium-dependent dopamine transporter [K05036]
GRIA2 (125163820): glutamate receptor 2 isoform X1 [K05198]
GRIN1 (125150105): glutamate receptor ionotropic, NMDA 1 isoform X1 [K05208]
GRIN2A (125154717): glutamate receptor ionotropic, NMDA 2A [K05209]
GRIN2B (125169451): glutamate receptor ionotropic, NMDA 2B [K05210]
GRIN2C (125151585): glutamate receptor ionotropic, NMDA 2C [K05211]
GRIN2D (125153701): glutamate receptor ionotropic, NMDA 2D [K05212]
GRIN3A (125150159): glutamate receptor ionotropic, NMDA 3A isoform X1 [K05213]
GRIN3B (125159696): glutamate receptor ionotropic, NMDA 3B isoform X1 [K05214]
CREB1 (125173452): cyclic AMP-responsive element-binding protein 1 isoform X1 [K05870]
ADCY5 (125174584): adenylate cyclase type 5 [K08045; EC 4.6.1.1]
SLC18A2 (125147846): synaptic vesicular amine transporter isoform X1 [K08155]
SLC18A1 (125164170): chromaffin granule amine transporter isoform X1 [K08155]
FOSB (125153675): protein FosB isoform X1 [K09029]
CREB5 (125161255): cyclic AMP-responsive element-binding protein 5 isoform X1 [K09047]
CREB3L1 (125146741): cyclic AMP-responsive element-binding protein 3-like protein 1 [K09048]
CREB3L2 (125148303): cyclic AMP-responsive element-binding protein 3-like protein 2 isoform X1 [K09048]
CREB3 (125150367): cyclic AMP-responsive element-binding protein 3 [K09048]
CREB3L4 (125155795): cyclic AMP-responsive element-binding protein 3-like protein 4 [K09048]
CREB3L3 (125160384): cyclic AMP-responsive element-binding protein 3-like protein 3 isoform X1 [K09048]
ATF6B (125166104): cyclic AMP-dependent transcription factor ATF-6 beta isoform X1 [K09049]
CDK5R1 (125152177): cyclin-dependent kinase 5 activator 1 [K11716]
DLG4 (125151463): discs large protein 4 [K11828]
RGS9 (125152181): regulator of G-protein signaling 9 [K13765]
PPP1R1B (125158367): protein phosphatase 1 regulatory subunit 1B isoform X1 [K15494]
GPSM1 (125150772): G-protein signaling modulator 1 [K15839]
PDYN (125163068): proenkephalin-B [K15840]
